CTP biosynthesis via de novo pathway in Bradymonas sediminis

Class: Pyrimidine metabolism. Proteins placed by automatic annotation (unreviewed entries).

Sub-pathway: UDP from UMP (UMPK route)
Step 1 of 1: UMP kinase (EC 2.7.4.22). Genes: pyrH (DN745_07065, A0A2Z4FK57)
  UMP + ATP = UDP + ADP [RHEA:24400]

Sub-pathway: CTP from UDP
Step 2 of 2: CTP synthase (glutamine hydrolyzing) (EC 6.3.4.2). Genes: pyrG (DN745_09005, A0A2Z4FKW2)
  UTP + L-glutamine + ATP + H2O = CTP + L-glutamate + ADP + phosphate + 2 H(+) [RHEA:26426]
  UTP + NH4(+) + ATP = CTP + ADP + phosphate + 2 H(+) [RHEA:16597]
  L-glutamine + H2O = L-glutamate + NH4(+) [RHEA:15889]
